Ether lipid biosynthesis in Naegleria gruberi

Class: Glycerolipid metabolism. Proteins placed by automatic annotation (unreviewed entries).

Member: alkylglycerone-phosphate synthase (EC 2.5.1.26). Genes: NAEGRDRAFT_50637 (D2VLW2), NAEGRDRAFT_82100 (D2W249), NAEGRDRAFT_54573 (D2W499)
  a long chain fatty alcohol + a 1-acylglycerone 3-phosphate = a 1-O-alkylglycerone 3-phosphate + a long-chain fatty acid + H(+) [RHEA:36171]
